Ligand-independent caspase activation via DCC

Organism: Bos taurus
Source: Reactome R-BTA-418889; GO: extrinsic apoptotic signaling pathway in absence of ligand (GO:0097192)

Inferred computationally, by protein orthology, from the curated human pathway; names of forms and residue numbers follow that pathway's proteins.

Evidence (PubMed): 10348349, 12011067, 15310786, 12598906

Parent pathway: Caspase activation via extrinsic apoptotic signalling pathway

Steps in order:

Step 1: Caspase cleavage of DCC
Equation: DCC [plasma membrane] → DCC(1291-1447) [cytosol] + DCC(26-1290) [plasma membrane]
Enzyme or catalyst: Caspase-3 [cytosol], aspartic-type endopeptidase activity (EC 3.4.23.-)
Where:
  Caspase-3 = complex of 2 CASP3(29-175):CASP3(176-277)
  CASP3(29-175):CASP3(176-277) = complex of CASP3(29-175), CASP3(176-277)
Evidence (PubMed): 16158190, 11248093, 9796814, 15310786
Followed by: step 2

Step 2: DCC interacts with DIP13alpha
Equation: APPL1 [endosome membrane] + DCC(26-1290) [plasma membrane] → DCC:DIP13alpha [plasma membrane]
Where:
  DCC:DIP13alpha = complex of APPL1, DCC(26-1290)
Evidence (PubMed): 11248093, 12011067
Followed by: step 3

Step 3: Caspase-9 binds DCC:DIP13alpha complex
Equation: Cleaved Caspase-9 [cytosol] + DCC:DIP13alpha [plasma membrane] → DCC:DIP13alpha:Caspase-9 [plasma membrane]
Where:
  Cleaved Caspase-9 = complex of CASP9(331-416), CASP9(?-315)
  DCC:DIP13alpha:Caspase-9 = complex of Cleaved Caspase-9, DCC:DIP13alpha
Evidence (PubMed): 11248093, 12011067
Followed by: step 4

Step 4: Activation of caspase-3
Equation: CASP3(1-277) dimer + ATP → Caspase-3 + ADP
Compartment: cytosol
Enzyme or catalyst: DCC:DIP13alpha:Caspase-9 [plasma membrane], cysteine-type endopeptidase activity (active unit: Cleaved Caspase-9) (EC 3.4.22.-)
Where:
  CASP3(1-277) dimer = complex of 2 CASP3(1-277)
Evidence (PubMed): 12011067, 15573119
Leads on, in another pathway, to: Caspase-mediated cleavage of MASK (in Apoptotic cleavage of cellular proteins); Caspase-mediated cleavage of PKC theta (in Apoptotic cleavage of cellular proteins); Caspase mediated cleavage of beta-catenin (in Apoptotic cleavage of cell adhesion proteins); CASP3 cleaves GSDME (in Pyroptosis); Caspase-mediated cleavage of alpha adducin (in Caspase-mediated cleavage of cytoskeletal proteins); Caspase-mediated cleavage of Desmoglein 2 (in Apoptotic cleavage of cell adhesion proteins); Caspase-mediated cleavage of Rock-1 (in Apoptotic cleavage of cellular proteins); Translocation of caspase-3 to the nucleus (in Apoptosis induced DNA fragmentation); Caspase-mediated cleavage of Etk (in Apoptotic cleavage of cellular proteins); Caspase-mediated cleavage of Desmoglein 3 (in Apoptotic cleavage of cell adhesion proteins); Caspase-mediated cleavage of GAS2 (in Caspase-mediated cleavage of cytoskeletal proteins); Caspase-mediated cleavage of E-Cadherin (in Apoptotic cleavage of cell adhesion proteins); Caspase-mediated cleavage of vimentin at DSVD (85) (in Caspase-mediated cleavage of cytoskeletal proteins); Caspase mediated cleavage of C-IAP1 (in Apoptotic cleavage of cellular proteins); Caspase 3-mediated cleavage of PKC delta (in Apoptotic cleavage of cellular proteins); Caspase-mediated cleavage of farnesyltransferase/geranyl- geranyltransferase subunit alpha (in Apoptotic cleavage of cellular proteins); Caspase mediated cleavage of alpha-II-Fodrin (in Caspase-mediated cleavage of cytoskeletal proteins); Caspase mediated cleavage of APC (in Apoptotic cleavage of cellular proteins); Caspase mediated cleavage of HIP-55 (in Caspase-mediated cleavage of cytoskeletal proteins); Caspase-mediated cleavage of Acinus (in Apoptotic cleavage of cellular proteins); Caspase-mediated cleavage of gelsolin (in Caspase-mediated cleavage of cytoskeletal proteins); Caspase-mediated cleavage of Desmoglein 1 (in Apoptotic cleavage of cell adhesion proteins)

Members (4): APPL1, CASP3, CASP9, DCC